Pentose phosphate pathway in Faecalibacterium prausnitzii A2165

Genome GCF_002734145.1 (Clostridia); 3 of 8 orthologous groups present.

- Pgl, 6-phosphogluconolactonase (COG0363; EC 3.1.1.31): CG447_RS08360 (WP_035393193.1, 242 aa)
- Rpe, Ribulose-5-phosphate 3-epimerase (COG0036; EC 5.1.3.1): CG447_RS09835 (WP_005934699.1, 216 aa)
- RpiB, Ribose 5-phosphate isomerase B (COG0698; EC 5.3.1.6): CG447_RS09760 (WP_005934719.1, 211 aa), CG447_RS12530 (WP_005931511.1, 148 aa)
Not found in this genome: Zwf (COG0364), Gnd (COG0362), RpiA (COG0120), TktA (COG0021), TalB (COG0176)
